One subsystem of EMBL GEMs Lentimicrobium saccharophilum TBC1, a genome-scale metabolic model of Lentimicrobium saccharophilum TBC1: 7 reactions and 8 genes.
The model file names no subsystems; reactions are grouped by the subsystem or pathway that their identifiers have in BiGG, VMH, KEGG or MetaCyc, so a group may be only a fragment of its pathway.

1. Acetate kinase, EC 2.7.2.15
   Acetate + ATP <-> Acetyl phosphate + ADP  (cytosol)
   Genes: WP_062045416.1

2. Phosphotransacetylase, EC 2.3.1.8
   Acetyl-CoA + Phosphate <-> Acetyl phosphate + Coenzyme A  (cytosol)
   Genes: WP_062042312.1 or WP_062045421.1

3. Acetyl-CoA synthetase, EC 6.2.1.1
   Acetate + ATP + Coenzyme A -> Acetyl-CoA + AMP + Diphosphate  (cytosol)
   Genes: WP_062039234.1

4. D-Lactaldehyde NAD+ oxidoreductase (glutathione-formylating)
   Reduced glutathione + D-Lactaldehyde + Nicotinamide adenine dinucleotide <-> H+ + (R)-S-Lactoylglutathione + Nicotinamide adenine dinucleotide - reduced  (cytosol)

5. Oxaloacetate decarboxylase, EC 4.1.1.3
   H+ + Oxaloacetate -> CO2 + Pyruvate  (cytosol)
   Genes: WP_062039955.1 or (WP_062042222.1 and WP_082189554.1)

6. Alcohol dehydrogenase  reverse rxn  acetaldehyde   ethanol, EC 1.1.1.71
   Acetaldehyde + H+ + Nicotinamide adenine dinucleotide - reduced -> Ethanol + Nicotinamide adenine dinucleotide  (cytosol)
   Genes: WP_062044769.1

7. Alcohol dehydrogenase (ethanol), EC 1.1.1.71
   Ethanol + Nicotinamide adenine dinucleotide <-> Acetaldehyde + H+ + Nicotinamide adenine dinucleotide - reduced  (cytosol)
   Genes: WP_062044769.1

Subsystem: Pyruvate metabolism